L-proline biosynthesis in Flavobacterium commune

Class: Amino-acid biosynthesis. Proteins placed by automatic annotation (unreviewed entries).

Sub-pathway: L-glutamate 5-semialdehyde from L-glutamate
Step 1 of 2: glutamate 5-kinase (EC 2.7.2.11). Genes: proB (BIW12_00425, A0A1D9P6T6)
  L-glutamate + ATP = L-glutamyl 5-phosphate + ADP [RHEA:14877]
Step 2 of 2: glutamate-5-semialdehyde dehydrogenase (EC 1.2.1.41). Genes: proA (BIW12_00420, A0A1D9P697)
  L-glutamate 5-semialdehyde + phosphate + NADP(+) = L-glutamyl 5-phosphate + NADPH + H(+) [RHEA:19541]

Sub-pathway: L-proline from L-glutamate 5-semialdehyde
Step 1 of 1: pyrroline-5-carboxylate reductase (EC 1.5.1.2). Genes: proC (BIW12_05920, A0A1D9P8V4)
  L-proline + NADP(+) = (S)-1-pyrroline-5-carboxylate + NADPH + 2 H(+) [RHEA:14109]
  L-proline + NAD(+) = (S)-1-pyrroline-5-carboxylate + NADH + 2 H(+) [RHEA:14105]

Not placed at a step:
Other members. Genes: BIW12_13080 (A0A1D9PFW8)
